Other glycan degradation - Streptococcus parauberis
KEGG pathway stk00511
Organism: Streptococcus parauberis (Prokaryotes > Bacteria > Bacilli > Streptococcus)
Projected from a reference pathway through KEGG orthologs, so not all of it need apply to this organism.
Class: Metabolism > Glycan biosynthesis and metabolism

[Genes]
* STP_1218: alpha-mannosidase [K01191; EC 3.2.1.24]
